A KEGG organism pathway
Organism: Pigmentiphaga aceris (Prokaryotes > Bacteria > Betaproteobacteria > Pigmentiphaga)
Derived from the reference map by orthology, which does not show that the pathway is active here.

Reaction sequence 1:
1. Pantothenate => D-4'-Phosphopantothenate. ATP + Pantothenate <=> ADP + D-4'-Phosphopantothenate (R03018, EC 2.7.1.33). Catalysed by type III pantothenate kinase: FXN63_24255.
2. D-4'-Phosphopantothenate => (R)-4'-Phosphopantothenoyl-L-cysteine. CTP + D-4'-Phosphopantothenate + L-Cysteine <=> CMP + Diphosphate + (R)-4'-Phosphopantothenoyl-L-cysteine (R04231, EC 6.3.2.5). Catalysed by phosphopantothenoylcysteine decarboxylase / phosphopantothenate---cysteine ligase: coaBC (FXN63_16660).
3. (R)-4'-Phosphopantothenoyl-L-cysteine => Pantetheine 4'-phosphate. (R)-4'-Phosphopantothenoyl-L-cysteine <=> Pantetheine 4'-phosphate + CO2 (R03269, EC 4.1.1.36). Catalysed by phosphopantothenoylcysteine decarboxylase / phosphopantothenate---cysteine ligase: coaBC.
4. Pantetheine 4'-phosphate <=> Dephospho-CoA. ATP + Pantetheine 4'-phosphate <=> Diphosphate + Dephospho-CoA (R03035, EC 2.7.7.3). Catalysed by pantetheine-phosphate adenylyltransferase: coaD (FXN63_25450).
5. Dephospho-CoA => CoA. ATP + Dephospho-CoA <=> ADP + CoA (R00130, EC 2.7.1.24). Catalysed by dephospho-CoA kinase: FXN63_23320.

Reaction sequence 2 (genes listed for only part of it):
1. L-Valine <=> 3-Methyl-2-oxobutanoic acid. L-Valine + 2-Oxoglutarate <=> 3-Methyl-2-oxobutanoic acid + L-Glutamate (R01214, EC 2.6.1.42). Catalysed by branched-chain amino acid aminotransferase: FXN63_22230.
2. 3-Methyl-2-oxobutanoic acid => 2-Dehydropantoate. Reaction R01226. No gene is listed for this step.
3. 2-Dehydropantoate <=> (R)-Pantoate. (R)-Pantoate + NADP+ <=> 2-Dehydropantoate + NADPH + H+ (R02472, EC 1.1.1.169). Catalysed by 2-dehydropantoate 2-reductase: FXN63_01385, FXN63_11185.
4. New starting compound: L-Aspartate => beta-Alanine. Reaction R00489. No gene is listed for this step.
5. (R)-Pantoate + beta-Alanine => Pantothenate. ATP + (R)-Pantoate + beta-Alanine <=> AMP + Diphosphate + Pantothenate (R02473, EC 6.3.2.1). Catalysed by pantoate--beta-alanine ligase: FXN63_22755.

Further reactions:
- 3-Aminopropanal => beta-Alanine. 3-Aminopropanal + NAD+ + H2O <=> beta-Alanine + NADH + H+ (R00904, EC 1.2.1.3). Catalysed by aldehyde dehydrogenase (NAD+): FXN63_00340, FXN63_06810, FXN63_22030, FXN63_12650.
- CoA + Apo-[acyl-carrier protein] => Acyl-carrier protein + Adenosine 3',5'-bisphosphate. CoA + Apo-[acyl-carrier protein] <=> Adenosine 3',5'-bisphosphate + Acyl-carrier protein (R01625, EC 2.7.8.7, 2.7.8.-). Catalysed by holo-[acyl-carrier protein] synthase: FXN63_14655; 4'-phosphopantetheinyl transferase: FXN63_18600, FXN63_04935.
- Pyruvate => (S)-2-Acetolactate. (S)-2-Acetolactate + CO2 <=> 2 Pyruvate (R00226, EC 2.2.1.6). Catalysed by acetolactate synthase I/II/III large subunit: FXN63_15510, ilvB (FXN63_16850); acetolactate synthase I/III small subunit: ilvN (FXN63_15505).
- (S)-2-Acetolactate => (R)-2,3-Dihydroxy-3-methylbutanoate. (R)-2,3-Dihydroxy-3-methylbutanoate + NADP+ <=> (S)-2-Acetolactate + NADPH + H+ (R04439, EC 1.1.1.86). Catalysed by ketol-acid reductoisomerase: ilvC (FXN63_15500).
- (R)-2,3-Dihydroxy-3-methylbutanoate => 3-Methyl-2-oxobutanoic acid. (R)-2,3-Dihydroxy-3-methylbutanoate <=> 3-Methyl-2-oxobutanoic acid + H2O (R04441, EC 4.2.1.9). Catalysed by dihydroxy-acid dehydratase: ilvD (FXN63_00520), ilvD (FXN63_22795).
- 5,6-Dihydrouracil => 3-Ureidopropionate. 5,6-Dihydrouracil + H2O <=> 3-Ureidopropionate (R02269, EC 3.5.2.2). Catalysed by dihydropyrimidinase: hydA (FXN63_03960), hydA (FXN63_08555), FXN63_13580.
- 3-Ureidopropionate => beta-Alanine. 3-Ureidopropionate + H2O <=> beta-Alanine + CO2 + Ammonia (R00905, EC 3.5.1.6). Catalysed by beta-ureidopropionase / N-carbamoyl-L-amino-acid hydrolase: FXN63_17500, FXN63_18130, FXN63_22625.
- Pantetheine => Pantetheine 4'-phosphate. ATP + Pantetheine <=> ADP + Pantetheine 4'-phosphate (R02971, EC 2.7.1.33). Catalysed by type III pantothenate kinase: FXN63_24255.
- N-((R)-Pantothenoyl)-L-cysteine => (R)-4'-Phosphopantothenoyl-L-cysteine. ATP + N-((R)-Pantothenoyl)-L-cysteine <=> ADP + (R)-4'-Phosphopantothenoyl-L-cysteine (R04391, EC 2.7.1.33). Catalysed by type III pantothenate kinase: FXN63_24255.

The pathway described above: Pantothenate and CoA biosynthesis - Pigmentiphaga aceris
KEGG pathway pacr00770
Class: Metabolism > Metabolism of cofactors and vitamins

Modules complete in this genome:
- Valine/isoleucine biosynthesis, pyruvate => valine / 2-oxobutanoate => isoleucine (M00019)
- Coenzyme A biosynthesis, pantothenate => CoA (M00120)
